Biotin biosynthesis in Acidaminococcus fermentans DSM 20731

Class: Cofactor biosynthesis. Proteins placed by automatic annotation (unreviewed entries).

Sub-pathway: 7,8-diaminononanoate from 8-amino-7-oxononanoate (SAM route)
Step 1 of 1: adenosylmethionine--8-amino-7-oxononanoate transaminase (EC 2.6.1.62). Genes: bioA (Acfer_0058, D2RN41)
  (8S)-8-amino-7-oxononanoate + S-adenosyl-L-methionine = S-adenosyl-4-methylsulfanyl-2-oxobutanoate + (7R,8S)-7,8-diammoniononanoate [RHEA:16861]

Sub-pathway: biotin from 7,8-diaminononanoate
Step 1 of 2: dethiobiotin synthase (EC 6.3.3.3). Genes: bioD (Acfer_0057, D2RN40)
  (7R,8S)-7,8-diammoniononanoate + CO2 + ATP = (4R,5S)-dethiobiotin + ADP + phosphate + 3 H(+) [RHEA:15805]
  (7R,8S)-8-amino-7-(carboxyamino)nonanoate + ATP = (4R,5S)-dethiobiotin + ADP + phosphate + H(+) [RHEA:63684]
Step 2 of 2: biotin synthase (EC 2.8.1.6). Genes: bioB (Acfer_1537, D2RLE3)
  (4R,5S)-dethiobiotin + (sulfur carrier)-SH + 2 reduced [2Fe-2S]-[ferredoxin] + 2 S-adenosyl-L-methionine = (sulfur carrier)-H + biotin + 2 5'-deoxyadenosine + 2 L-methionine + 2 oxidized [2Fe-2S]-[ferredoxin] [RHEA:22060]
